L-isoleucine biosynthesis in Sphingobium psychrophilum

Class: Amino-acid biosynthesis. Proteins placed by automatic annotation (unreviewed entries).

Sub-pathway: L-isoleucine from 2-oxobutanoate
Step 1 of 4: acetolactate synthase (EC 2.2.1.6). Genes: ilvN (HHL08_11690, A0A7X9WVR2), HHL08_11680 (A0A7X9ZS88)
  2 pyruvate + H(+) = (2S)-2-acetolactate + CO2 [RHEA:25249]
Step 2 of 4: ketol-acid reductoisomerase (NADP(+)) (EC 1.1.1.86); ketol-acid reductoisomerase [NAD(P)(+)] (EC 1.1.1.383). Genes: ilvC (HHL08_11695, A0A7X9WWC4)
  (2R)-2,3-dihydroxy-3-methylbutanoate + NADP(+) = (2S)-2-acetolactate + NADPH + H(+) [RHEA:22068]
  (2R,3R)-2,3-dihydroxy-3-methylpentanoate + NADP(+) = (S)-2-ethyl-2-hydroxy-3-oxobutanoate + NADPH + H(+) [RHEA:13493]
Step 3 of 4: dihydroxy-acid dehydratase (EC 4.2.1.9). Genes: ilvD (HHL08_05245, A0A7X9WTC8)
  (2R)-2,3-dihydroxy-3-methylbutanoate = 3-methyl-2-oxobutanoate + H2O [RHEA:24809]
  (2R,3R)-2,3-dihydroxy-3-methylpentanoate = (S)-3-methyl-2-oxopentanoate + H2O [RHEA:27694]
Step 4 of 4: branched-chain-amino-acid transaminase (EC 2.6.1.42). Genes: HHL08_13095 (A0A7X9WW97)
  L-isoleucine + 2-oxoglutarate = (S)-3-methyl-2-oxopentanoate + L-glutamate [RHEA:24801]
  L-valine + 2-oxoglutarate = 3-methyl-2-oxobutanoate + L-glutamate [RHEA:24813]
  L-leucine + 2-oxoglutarate = 4-methyl-2-oxopentanoate + L-glutamate [RHEA:18321]
